Organism: Blastopirellula marina DSM 3645. Proteins placed by automatic annotation (unreviewed entries).

Member: tRNA (guanine(46)-N(7))-methyltransferase (EC 2.1.1.33). Genes: trmB (DSM3645_16370, A3ZZM3)
  guanosine(46) in tRNA + S-adenosyl-L-methionine = N(7)-methylguanosine(46) in tRNA + S-adenosyl-L-homocysteine [RHEA:42708]

Pathway: N(7)-methylguanine-tRNA biosynthesis (trna modification) in Blastopirellula marina DSM 3645.
